biotin biosynthesis I in Gloeocapsopsis dulcis
Subsystem of G._dulcis_model (Drrachelmoore/Gloeocapsopsis_dulcis-GEM), a genome-scale metabolic model of Gloeocapsopsis dulcis. It holds 10 reactions.
The model file names no subsystems; reactions are grouped by the subsystem or pathway that their identifiers have in BiGG, VMH, KEGG or MetaCyc, so a group may be only a fragment of its pathway.

1. biotin synthase (rxn17731_c0), EC 2.8.1.6
   2 S-Adenosyl-L-methionine + L-Cysteine + Dethiobiotin → L-Alanine + 2 L-Methionine + BIOT + 2 5'-Deoxyadenosine  (cytosol)

2. rxn41452__DASH__c0_c0, EC 2.1.1.197
   S-Adenosyl-L-methionine + Malonyl-acyl-carrierprotein- → S-Adenosyl-homocysteine + Malonyl-acp-methyl-ester  (cytosol)

3. 3-oxo-glutaryl-[acp] methyl ester synthase (rxn47768__DASH__c0_c0)
   Malonyl-acyl-carrierprotein- + Malonyl-acp-methyl-ester ⇌ CO2 + ACP + 3-Ketoglutaryl-ACP-methyl-ester  (cytosol)

4. 3-oxo-glutaryl-[acp] methyl ester reductase (rxn21857_c0), EC 1.1.1.100
   NADPH + H+ + 3-Ketoglutaryl-ACP-methyl-ester ⇌ NADP + 3-Hydroxyglutaryl-ACP-methyl-ester  (cytosol)

5. RXN-11477 (rxn21858_c0), EC 4.2.1.59
   3-Hydroxyglutaryl-ACP-methyl-ester → H2O + Enoylglutaryl-ACP-methyl-esters  (cytosol)

6. RXN-11478 (rxn21859_c0), EC 1.3.1.10
   NADPH + H+ + Enoylglutaryl-ACP-methyl-esters ⇌ NADP + Glutaryl-ACP-methyl-esters  (cytosol)

7. RXN-11479 (rxn21860_c0), EC 2.3.1.41
   Malonyl-acyl-carrierprotein- + Glutaryl-ACP-methyl-esters → CO2 + ACP + 3-Ketopimeloyl-ACP-methyl-esters  (cytosol)

8. 3-oxo-pimeloyl-[acp] methyl ester reductase (rxn21861_c0), EC 1.1.1.100
   NADPH + H+ + 3-Ketopimeloyl-ACP-methyl-esters ⇌ NADP + 3-hydroxypimeloyl-ACP-methyl-esters  (cytosol)

9. RXN-11481 (rxn21862_c0), EC 4.2.1.59
   3-hydroxypimeloyl-ACP-methyl-esters → H2O + Enoylpimeloyl-ACP-methyl-esters  (cytosol)

10. RXN-11482 (rxn21863_c0), EC 1.3.1.10
   NADPH + H+ + Enoylpimeloyl-ACP-methyl-esters ⇌ NADP + O-[S-(6-methoxycarbonylhexanoyl)pantetheine-4'-phosphoryl]-L-serine(1-) residue  (cytosol)